Exchange/demand reaction in Escherichia coli ERR2221112
Subsystem of AGORA2 Escherichia coli ERR2221112, a genome-scale metabolic model of Escherichia coli ERR2221112, version 2.01. It holds 225 reactions and 103 genes.

1. Demand for ATP, Cytosolic (DM_atp_c_)
   ATP + H2O -> ADP + H+ + phosphate  (cytosol)

2. DNA replication (dreplication)
   -> DNA replication  (cytosol)
   Genes: ERR2221112.contigs.RAST.CDS.1470 and ERR2221112.contigs.RAST.CDS.1077 and ERR2221112.contigs.RAST.CDS.4712 and ERR2221112.contigs.RAST.CDS.4429 and ERR2221112.contigs.RAST.CDS.1773 and ERR2221112.contigs.RAST.CDS.4714 and ERR2221112.contigs.RAST.CDS.1086 and ERR2221112.contigs.RAST.CDS.378 and ERR2221112.contigs.RAST.CDS.4715 and unknown gene and ERR2221112.contigs.RAST.CDS.2026 and ERR2221112.contigs.RAST.CDS.4753 and unknown gene and ERR2221112.contigs.RAST.CDS.1120 and unknown gene and ERR2221112.contigs.RAST.CDS.3965 and unknown genes and (ERR2221112.contigs.RAST.CDS.1165 or ERR2221112.contigs.RAST.CDS.1641) and ERR2221112.contigs.RAST.CDS.2885 and ERR2221112.contigs.RAST.CDS.4212

3. Protein biosynthesis (pbiosynthesis)
   -> Protein biosynthesis  (cytosol)
   Genes: ERR2221112.contigs.RAST.CDS.554 and ERR2221112.contigs.RAST.CDS.2798 and ERR2221112.contigs.RAST.CDS.4316 and ERR2221112.contigs.RAST.CDS.563 and ERR2221112.contigs.RAST.CDS.2883 and ERR2221112.contigs.RAST.CDS.3525 and ERR2221112.contigs.RAST.CDS.3814 and ERR2221112.contigs.RAST.CDS.3816 and ERR2221112.contigs.RAST.CDS.553 and ERR2221112.contigs.RAST.CDS.568 and ERR2221112.contigs.RAST.CDS.1526 and ERR2221112.contigs.RAST.CDS.570 and ERR2221112.contigs.RAST.CDS.2531 and ERR2221112.contigs.RAST.CDS.4141 and ERR2221112.contigs.RAST.CDS.4716 and ERR2221112.contigs.RAST.CDS.578 and ERR2221112.contigs.RAST.CDS.561 and ERR2221112.contigs.RAST.CDS.2255 and ERR2221112.contigs.RAST.CDS.3527 and ERR2221112.contigs.RAST.CDS.567 and ERR2221112.contigs.RAST.CDS.267 and (ERR2221112.contigs.RAST.CDS.1288 or ERR2221112.contigs.RAST.CDS.575) and ERR2221112.contigs.RAST.CDS.2314 and ERR2221112.contigs.RAST.CDS.4140 and unknown gene and ERR2221112.contigs.RAST.CDS.565 and ERR2221112.contigs.RAST.CDS.3526 and ERR2221112.contigs.RAST.CDS.4852 and ERR2221112.contigs.RAST.CDS.572 and unknown gene and ERR2221112.contigs.RAST.CDS.3948 and ERR2221112.contigs.RAST.CDS.438 and ERR2221112.contigs.RAST.CDS.2574 and ERR2221112.contigs.RAST.CDS.266 and ERR2221112.contigs.RAST.CDS.577 and ERR2221112.contigs.RAST.CDS.573 and ERR2221112.contigs.RAST.CDS.265 and unknown gene and ERR2221112.contigs.RAST.CDS.4010 and ERR2221112.contigs.RAST.CDS.1119 and ERR2221112.contigs.RAST.CDS.564 and ERR2221112.contigs.RAST.CDS.566 and unknown gene and ERR2221112.contigs.RAST.CDS.2694 and ERR2221112.contigs.RAST.CDS.3644 and ERR2221112.contigs.RAST.CDS.580 and ERR2221112.contigs.RAST.CDS.559 and ERR2221112.contigs.RAST.CDS.2256 and ERR2221112.contigs.RAST.CDS.3654 and ERR2221112.contigs.RAST.CDS.576 and ERR2221112.contigs.RAST.CDS.3969 and (ERR2221112.contigs.RAST.CDS.379 or ERR2221112.contigs.RAST.CDS.1289) and ERR2221112.contigs.RAST.CDS.560 and (ERR2221112.contigs.RAST.CDS.3025 or ERR2221112.contigs.RAST.CDS.166) and ERR2221112.contigs.RAST.CDS.557 and ERR2221112.contigs.RAST.CDS.2295 and ERR2221112.contigs.RAST.CDS.569 and ERR2221112.contigs.RAST.CDS.2697 and ERR2221112.contigs.RAST.CDS.3446 and ERR2221112.contigs.RAST.CDS.1480 and ERR2221112.contigs.RAST.CDS.562 and ERR2221112.contigs.RAST.CDS.555 and ERR2221112.contigs.RAST.CDS.800 and ERR2221112.contigs.RAST.CDS.558 and ERR2221112.contigs.RAST.CDS.3529 and ERR2221112.contigs.RAST.CDS.2575 and ERR2221112.contigs.RAST.CDS.3524 and ERR2221112.contigs.RAST.CDS.556 and ERR2221112.contigs.RAST.CDS.587 and ERR2221112.contigs.RAST.CDS.571 and ERR2221112.contigs.RAST.CDS.4138 and ERR2221112.contigs.RAST.CDS.3237 and ERR2221112.contigs.RAST.CDS.49 and ERR2221112.contigs.RAST.CDS.4616 and ERR2221112.contigs.RAST.CDS.4615 and ERR2221112.contigs.RAST.CDS.801 and ERR2221112.contigs.RAST.CDS.2296

4. RNA transcription (rtranscription)
   -> RNA transcription  (cytosol)
   Genes: ERR2221112.contigs.RAST.CDS.579 and unknown gene and ERR2221112.contigs.RAST.CDS.4960 and ERR2221112.contigs.RAST.CDS.2696 and ERR2221112.contigs.RAST.CDS.4520 and ERR2221112.contigs.RAST.CDS.1122 and ERR2221112.contigs.RAST.CDS.263 and ERR2221112.contigs.RAST.CDS.264 and unknown genes and ERR2221112.contigs.RAST.CDS.1110 and ERR2221112.contigs.RAST.CDS.2310 and ERR2221112.contigs.RAST.CDS.4717

Boundary reactions, cytosol, leaves the system: 4-Hydroxy-benzyl alcohol; 5-deoxyribose; 5-Methylthio-D-ribose; glycolaldehyde; Hydroquinone; Biotin; 5-Deoxyadenosine; glycine betaine; KDO(2)-lipid IV(A) with laurate.

Boundary reactions, cytosol, both ways: 4,5-dihydroxy-2,3-pentanedione; Produced biomass; 5,6-Dimethylbenzimidazole.

Boundary reactions, extracellular space, both ways: 1,5-Diaminopentane; meso-2,6-Diaminoheptanedioate; 2-Dehydro-3-deoxy-D-gluconate; 2-Oxobutanoate; (3,4-dihydroxyphenyl)acetate; 3-Hydroxyphenylacetate; 4-Aminobutanoate; 4-Aminobenzoate; 5-Methyltetrahydrofolate; 7-Dehydrochenodeoxycholate; 3alpha,12alpha-Dihydroxy-7-oxo-5beta-cholanate; chenodeoxycholate; L-cysteate(1-); Acetate; Acetaldehyde; N-acetyl-D-glucosamine; Adenosine; Adenosylcobalamin; 2-Oxoglutarate; D-alanine; L-alanine; L-alanyl-L-aspartate; L-alanyl-L-glutamine; L-alanyl-L-glutamate; L-alanylglycine; L-alanyl-L-histidine; L-alanyl-L-leucine; L-alanyl-L-threonine; Allantoin; L-arabinose; Arbutin; L-arginine; L-asparagine; arsenite; arsenate; L-aspartate; Biotin; butanesulfonate; benzoate; Benzamide; calcium(2+); Cob(I)alamin; Cob(II)alamin; Cadmium; cellobiose; L-cysteinylglycine; Choline; Cholate; Citrate; Chloride; Carbon dioxide; Co2+; L-Carnitine; cytosine; crotonobetaine; Cu2+; Cyanate; Cytidine; 2-deoxyadenosine; Deoxycytidine; Deoxyguanosine; 2,3-dihydroxicinnamic acid; 3-(2,3-Dihydroxyphenyl)propanoate; Deoxyinosine; Dimethylamine; 2-deoxy-D-ribose; Deoxyuridine; Ethanolamine; ethanesulfonate; Ethanol; formaldehyde; Fe2+; Fe3+; Ferrichrome; Folate; Formate; D-Fructose; D-Fructuronate; L-Fucose 1-phosphate; Fumarate; D-Glucose 6-phosphate; D-Galactose; D-Galactarate; D-Galactonate; galactitol; D-Galacturonate; D-Glucosamine; gamma-butyrobetaine; D-glucose; D-gluconate; D-glucarate(2-); D-glucuronate; L-glutamine; L-glutamate; Glycine; Glycyl-L-asparagine; Glycyl-L-aspartate; glycine betaine; Glycerol; Glycerol 3-phosphate; glycolate; Gly-Cys; Glycyl-L-glutamine; Glycyl-L-glutamate; Glycylleucine; Glycyl-L-methionine; Glycylphenylalanine; Glycylproline; Glycyl-L-tyrosine; Guanosine; proton; Hydrogen; Water; Hexadecanoate (n-C16:0); hexanesulfonate; Hg2+; L-histidine; Hypoxanthine; L-Idonate; L-isoleucine; indole-3-acetate; Indole; Inosine; Isethionic acid; potassium; D-lactate; L-lactate; Lactose; L-leucine; L-lysine; L-malate; Maltose; Maltohexaose; maltotriose; D-Mannose; D-Mannose 6-phosphate; mannotriose (beta-1,4); Melibiose; methanol; D-Methionine; L-methionine; L-methionyl-L-alanine; L-methionine-R-sulfoxide; L-Methionine Sulfoxide; magnesium; Mn2+; D-Mannitol; 3-(n-Morpholino)Propanesulfonic Acid; Menaquinone 7; Menaquinone 8.

Boundary reactions, extracellular space, both ways: methanesulfonate; Sodium; Nicotinate; Nicotinamide; Ammonium; NMN; Nitrite; Nitrate; O2; octadecanoate (n-C18:0); Ornithine; phenylacetate; Lead; L-phenylalanine; Protoheme; hydrogenphosphate; (R)-Pantothenate; Propionate; Diphosphate; Phenylpropanoate; L-proline; Putrescine; Pyridoxamine; Pyridoxal; Pyridoxine; Ubiquinone-8; D-ribose; Riboflavin; L-Rhamnose; Salicin; D-glucitol; D-serine; L-serine; Siroheme; sulfate; Spermidine; Succinate; Sucrose; sulfoacetate; D-Tagaturonate; Taurine; 5,6,7,8-Tetrahydrofolate; Thiamin; L-threonine; Thymidine; trimethylamine; Trimethylamine N-oxide; Trehalose; L-tryptophan; thiosulfate(2-); tetradecanoate (n-C14:0); L-tyrosine; uracil; Uridine; L-valine; Xanthine; xanthosine; aldehydo-D-xylose; Zinc.

Genes: ERR2221112.contigs.RAST.CDS.1470, ERR2221112.contigs.RAST.CDS.1077, ERR2221112.contigs.RAST.CDS.4712, ERR2221112.contigs.RAST.CDS.4429, ERR2221112.contigs.RAST.CDS.1773, ERR2221112.contigs.RAST.CDS.4714, ERR2221112.contigs.RAST.CDS.1086, ERR2221112.contigs.RAST.CDS.378, ERR2221112.contigs.RAST.CDS.4715, ERR2221112.contigs.RAST.CDS.2026, ERR2221112.contigs.RAST.CDS.4753, ERR2221112.contigs.RAST.CDS.1120, ERR2221112.contigs.RAST.CDS.3965, ERR2221112.contigs.RAST.CDS.1165, ERR2221112.contigs.RAST.CDS.1641, ERR2221112.contigs.RAST.CDS.2885, ERR2221112.contigs.RAST.CDS.4212, ERR2221112.contigs.RAST.CDS.554, ERR2221112.contigs.RAST.CDS.2798, ERR2221112.contigs.RAST.CDS.4316, ERR2221112.contigs.RAST.CDS.563, ERR2221112.contigs.RAST.CDS.2883, ERR2221112.contigs.RAST.CDS.3525, ERR2221112.contigs.RAST.CDS.3814, ERR2221112.contigs.RAST.CDS.3816, ERR2221112.contigs.RAST.CDS.553, ERR2221112.contigs.RAST.CDS.568, ERR2221112.contigs.RAST.CDS.1526, ERR2221112.contigs.RAST.CDS.570, ERR2221112.contigs.RAST.CDS.2531, ERR2221112.contigs.RAST.CDS.4141, ERR2221112.contigs.RAST.CDS.4716, ERR2221112.contigs.RAST.CDS.578, ERR2221112.contigs.RAST.CDS.561, ERR2221112.contigs.RAST.CDS.2255, ERR2221112.contigs.RAST.CDS.3527, ERR2221112.contigs.RAST.CDS.567, ERR2221112.contigs.RAST.CDS.267, ERR2221112.contigs.RAST.CDS.1288, ERR2221112.contigs.RAST.CDS.575, ERR2221112.contigs.RAST.CDS.2314, ERR2221112.contigs.RAST.CDS.4140, ERR2221112.contigs.RAST.CDS.565, ERR2221112.contigs.RAST.CDS.3526, ERR2221112.contigs.RAST.CDS.4852, ERR2221112.contigs.RAST.CDS.572, ERR2221112.contigs.RAST.CDS.3948, ERR2221112.contigs.RAST.CDS.438, ERR2221112.contigs.RAST.CDS.2574, ERR2221112.contigs.RAST.CDS.266, ERR2221112.contigs.RAST.CDS.577, ERR2221112.contigs.RAST.CDS.573, ERR2221112.contigs.RAST.CDS.265, ERR2221112.contigs.RAST.CDS.4010, ERR2221112.contigs.RAST.CDS.1119, ERR2221112.contigs.RAST.CDS.564, ERR2221112.contigs.RAST.CDS.566, ERR2221112.contigs.RAST.CDS.2694, ERR2221112.contigs.RAST.CDS.3644, ERR2221112.contigs.RAST.CDS.580, ERR2221112.contigs.RAST.CDS.559, ERR2221112.contigs.RAST.CDS.2256, ERR2221112.contigs.RAST.CDS.3654, ERR2221112.contigs.RAST.CDS.576, ERR2221112.contigs.RAST.CDS.3969, ERR2221112.contigs.RAST.CDS.379, ERR2221112.contigs.RAST.CDS.1289, ERR2221112.contigs.RAST.CDS.560, ERR2221112.contigs.RAST.CDS.3025, ERR2221112.contigs.RAST.CDS.166, ERR2221112.contigs.RAST.CDS.557, ERR2221112.contigs.RAST.CDS.2295, ERR2221112.contigs.RAST.CDS.569, ERR2221112.contigs.RAST.CDS.2697, ERR2221112.contigs.RAST.CDS.3446, ERR2221112.contigs.RAST.CDS.1480, ERR2221112.contigs.RAST.CDS.562, ERR2221112.contigs.RAST.CDS.555, ERR2221112.contigs.RAST.CDS.800, ERR2221112.contigs.RAST.CDS.558, ERR2221112.contigs.RAST.CDS.3529, ERR2221112.contigs.RAST.CDS.2575, ERR2221112.contigs.RAST.CDS.3524, ERR2221112.contigs.RAST.CDS.556, ERR2221112.contigs.RAST.CDS.587, ERR2221112.contigs.RAST.CDS.571, ERR2221112.contigs.RAST.CDS.4138, ERR2221112.contigs.RAST.CDS.3237, ERR2221112.contigs.RAST.CDS.49, ERR2221112.contigs.RAST.CDS.4616, ERR2221112.contigs.RAST.CDS.4615, ERR2221112.contigs.RAST.CDS.801, ERR2221112.contigs.RAST.CDS.2296, ERR2221112.contigs.RAST.CDS.579, ERR2221112.contigs.RAST.CDS.4960, ERR2221112.contigs.RAST.CDS.2696, ERR2221112.contigs.RAST.CDS.4520, ERR2221112.contigs.RAST.CDS.1122, ERR2221112.contigs.RAST.CDS.263, ERR2221112.contigs.RAST.CDS.264, ERR2221112.contigs.RAST.CDS.1110, ERR2221112.contigs.RAST.CDS.2310, ERR2221112.contigs.RAST.CDS.4717